N-acetylmuramate degradation in Nostoc minutum NIES-26

Class: Amino-sugar metabolism. Proteins placed by automatic annotation (unreviewed entries).

Member: N-acetylmuramic acid 6-phosphate etherase (EC 4.2.1.126). Genes: murQ (A6770_13665, A0A367RPA5)
  N-acetyl-D-muramate 6-phosphate + H2O = N-acetyl-D-glucosamine 6-phosphate + (R)-lactate [RHEA:26410]
